# Folate transport and metabolism - Citrobacter freundii CFNIH1
KEGG pathway cfd04981
Organism: Citrobacter freundii CFNIH1 (Prokaryotes > Bacteria > Enterobacteria > Citrobacter)
The steps and any description are KEGG's general ones. This genome's genes are matched to them by orthology.
Class: Organismal Systems > Digestive system

Genes:
  CFNIH1_01545: 5-formyltetrahydrofolate cyclo-ligase [K01934; EC 6.3.3.2]
  folA (CFNIH1_09955): dihydrofolate reductase [K00287; EC 1.5.1.3]
  CFNIH1_24150: serine hydroxymethyltransferase [K00600; EC 2.1.2.1]
  CFNIH1_01095: thymidylate synthase [K00560; EC 2.1.1.45]
  metH (CFNIH1_07685): B12-dependent methionine synthase [K00548; EC 2.1.1.13]
